Organism: Brevibacillus laterosporus. Proteins placed by automatic annotation (unreviewed entries).

Member: molybdopterin molybdotransferase (EC 2.10.1.1). Genes: EEL30_04645 (A0A502H5W8), EEL30_08490 (A0A518V5V6)
  adenylyl-molybdopterin + molybdate = Mo-molybdopterin + AMP + H(+) [RHEA:35047]
Member: GTP 3',8-cyclase (EC 4.1.99.22). Genes: moaA (EEL30_04640, A0A518VFB8)
  GTP + AH2 + S-adenosyl-L-methionine = (8S)-3',8-cyclo-7,8-dihydroguanosine 5'-triphosphate + 5'-deoxyadenosine + L-methionine + A + H(+) [RHEA:49576]
Member: cyclic pyranopterin monophosphate synthase (EC 4.6.1.17). Genes: moaC (EEL30_01310, A0A518V2E0)
  (8S)-3',8-cyclo-7,8-dihydroguanosine 5'-triphosphate = cyclic pyranopterin phosphate + diphosphate [RHEA:49580]
Other members. Genes: EEL30_08485 (A0A502IZ63), EEL30_11835 (A0A518V7E5)

Pathway: molybdopterin biosynthesis (cofactor biosynthesis) in Brevibacillus laterosporus.
